A KEGG organism pathway
Organism: Asparagus officinalis (garden asparagus) (Eukaryotes > Plants > Monocots > Asparagus family)
The steps and any description are KEGG's general ones. This genome's genes are matched to them by orthology.
Only part of this genome's gene assignments is listed here.

Reaction sequence 1 (genes listed for only part of it)
1) (S)-2,3-Epoxysqualene <=> Cycloartenol (R03200, EC 5.4.99.8). Catalysed by cycloartenol synthase: 109822125.
2) Cycloartenol => 24-Methylidenecycloartanol. Cycloartenol + S-Adenosyl-L-methionine <=> 24-Methylidenecycloartanol + S-Adenosyl-L-homocysteine (R07481, EC 2.1.1.41). Catalysed by sterol 24-C-methyltransferase: 109833715.
3) 24-Methylidenecycloartanol => 3beta-Hydroxy-4beta,14alpha-dimethyl-9beta,19-cyclo-5alpha-ergost-24(24(1))-en-4alpha-carboxylate. 24-Methylidenecycloartanol + 6 Ferrocytochrome b5 + 3 Oxygen + 6 H+ <=> 3beta-Hydroxy-4beta,14alpha-dimethyl-9beta,19-cyclo-5alpha-ergost-24(24(1))-en-4alpha-carboxylate + 6 Ferricytochrome b5 + 4 H2O (R12377, EC 1.14.18.10). Catalysed by plant 4,4-dimethylsterol C-4alpha-methyl-monooxygenase: 109837083, 109838522.
4) 3beta-Hydroxy-4beta,14alpha-dimethyl-9beta,19-cyclo-5alpha-ergost-24(24(1))-en-4alpha-carboxylate => Cycloeucalenone. 3beta-Hydroxy-4beta,14alpha-dimethyl-9beta,19-cyclo-5alpha-ergost-24(24(1))-en-4alpha-carboxylate + NAD+ <=> Cycloeucalenone + NADH + CO2 + H+ (R12371, EC 1.1.1.418). Catalysed by plant 3beta-hydroxysteroid-4alpha-carboxylate 3-dehydrogenase: 109829223, 109838803, 109844846.
5) Cycloeucalenone => Cycloeucalenol. Reaction R12399.
6) Cycloeucalenol <=> Obtusifoliol (R03775, EC 5.5.1.9). Catalysed by cycloeucalenol cycloisomerase: 109844540.
7) Obtusifoliol => 4alpha-Methyl-5alpha-ergosta-8,14,24(28)-trien-3beta-ol. Obtusifoliol + 3 [Reduced NADPH---hemoprotein reductase] + 3 Oxygen <=> 4alpha-Methyl-5alpha-ergosta-8,14,24(28)-trien-3beta-ol + Formate + 3 [Oxidized NADPH---hemoprotein reductase] + 4 H2O (R05731, EC 1.14.14.154). Catalysed by sterol 14alpha-demethylase: 109827282.
8) 4alpha-Methyl-5alpha-ergosta-8,14,24(28)-trien-3beta-ol => 4alpha-Methylfecosterol. 4alpha-Methyl-5alpha-ergosta-8,14,24(28)-trien-3beta-ol + NADPH + H+ <=> 4alpha-Methylfecosterol + NADP+ (R07483, EC 1.3.1.70). Catalysed by Delta14-sterol reductase: 109827785, 109831723.
9) 4alpha-Methylfecosterol <=> 24-Methylenelophenol (R07484, EC 5.3.3.5). Catalysed by cholestenol Delta-isomerase: 109823553, 109830892.
10) 24-Methylenelophenol => 24-Ethylidenelophenol. S-Adenosyl-L-methionine + 24-Methylenelophenol <=> S-Adenosyl-L-homocysteine + 24-Ethylidenelophenol (R05776, EC 2.1.1.143). Catalysed by 24-methylenesterol C-methyltransferase: 109838936.
11) 24-Ethylidenelophenol => 4alpha-Carboxy-stigmasta-7,24(24(1))-dien-3beta-ol. 24-Ethylidenelophenol + 6 Ferrocytochrome b5 + 3 Oxygen + 6 H+ <=> 4alpha-Carboxy-stigmasta-7,24(24(1))-dien-3beta-ol + 6 Ferricytochrome b5 + 4 H2O (R12379, EC 1.14.18.11). Catalysed by plant 4alpha-monomethylsterol monooxygenase: 109822179, 109848520.
12) 4alpha-Carboxy-stigmasta-7,24(24(1))-dien-3beta-ol => Avenastenone. 4alpha-Carboxy-stigmasta-7,24(24(1))-dien-3beta-ol + NAD+ <=> Avenastenone + NADH + CO2 + H+ (R12376, EC 1.1.1.418). Catalysed by plant 3beta-hydroxysteroid-4alpha-carboxylate 3-dehydrogenase: 109829223, 109838803, 109844846.
13) Avenastenone => Delta7-Avenasterol. Reaction R12401.
14) Delta7-Avenasterol => 5-Dehydroavenasterol. Delta7-Avenasterol + 2 Ferrocytochrome b5 + Oxygen + 2 H+ <=> 5-Dehydroavenasterol + 2 Ferricytochrome b5 + 2 H2O (R07486, EC 1.14.19.20). Catalysed by Delta7-sterol 5-desaturase: 109833196, 109844862.
15) 5-Dehydroavenasterol <=> Isofucosterol (R07487, EC 1.3.1.21). Catalysed by 7-dehydrocholesterol reductase: 109840367.
16) Isofucosterol => beta-Sitosterol. Isofucosterol + NADPH + H+ <=> beta-Sitosterol + NADP+ (R07488, EC 1.3.1.-). Catalysed by Delta24-sterol reductase: 109820542, 109837421, 109848066.
17) From the product of step 9: 24-Methylenelophenol => 3beta-Hydroxyergosta-7,24(24(1))-dien-4alpha-carboxylate. 24-Methylenelophenol + 6 Ferrocytochrome b5 + 3 Oxygen + 6 H+ <=> 3beta-Hydroxyergosta-7,24(24(1))-dien-4alpha-carboxylate + 6 Ferricytochrome b5 + 4 H2O (R12378, EC 1.14.18.11). Catalysed by plant 4alpha-monomethylsterol monooxygenase: 109822179, 109848520.
18) 3beta-Hydroxyergosta-7,24(24(1))-dien-4alpha-carboxylate => Episterone. 3beta-Hydroxyergosta-7,24(24(1))-dien-4alpha-carboxylate + NAD+ <=> Episterone + NADH + CO2 + H+ (R12375, EC 1.1.1.418). Catalysed by plant 3beta-hydroxysteroid-4alpha-carboxylate 3-dehydrogenase: 109829223, 109838803, 109844846.
19) Episterone => Episterol. Reaction R12400.
20) Episterol => 5-Dehydroepisterol. Episterol + 2 Ferrocytochrome b5 + Oxygen + 2 H+ <=> 5-Dehydroepisterol + 2 Ferricytochrome b5 + 2 H2O (R07491, EC 1.14.19.20). Catalysed by Delta7-sterol 5-desaturase: 109833196, 109844862.
21) 5-Dehydroepisterol <=> 24-Methylenecholesterol (R07492, EC 1.3.1.21). Catalysed by 7-dehydrocholesterol reductase: 109840367.
22) 24-Methylenecholesterol => Campesterol. 24-Methylenecholesterol + NADPH + H+ <=> Campesterol + NADP+ (R07493, EC 1.3.1.-). Catalysed by Delta24-sterol reductase: 109820542, 109837421, 109848066.

Reaction sequence 2 (genes listed for only part of it)
1) trans,trans-Farnesyl diphosphate => Presqualene diphosphate. 2 trans,trans-Farnesyl diphosphate <=> Diphosphate + Presqualene diphosphate (R00702, EC 2.5.1.21). Catalysed by farnesyl-diphosphate farnesyltransferase: 109833377.
2) Presqualene diphosphate => Squalene. Presqualene diphosphate + NADPH + H+ <=> Diphosphate + Squalene + NADP+ (R02872, EC 2.5.1.21). Catalysed by farnesyl-diphosphate farnesyltransferase: 109833377.
3) Squalene => (S)-2,3-Epoxysqualene. Squalene + Oxygen + [Reduced NADPH---hemoprotein reductase] <=> (S)-2,3-Epoxysqualene + [Oxidized NADPH---hemoprotein reductase] + H2O (R02874, EC 1.14.14.17). Catalysed by squalene monooxygenase: 109833188, 109834286, 109844344.
4) (S)-2,3-Epoxysqualene => Lanosterol. Reaction R03199.
5) Lanosterol => 4,4-Dimethyl-5alpha-cholesta-8,14,24-trien-3beta-ol. Lanosterol + 3 [Reduced NADPH---hemoprotein reductase] + 3 Oxygen <=> 4,4-Dimethyl-5alpha-cholesta-8,14,24-trien-3beta-ol + Formate + 3 [Oxidized NADPH---hemoprotein reductase] + 4 H2O (R05640, EC 1.14.14.154). Catalysed by sterol 14alpha-demethylase: 109827282.
6) 4,4-Dimethyl-5alpha-cholesta-8,14,24-trien-3beta-ol => 14-Demethyllanosterol. 14-Demethyllanosterol + NADP+ <=> 4,4-Dimethyl-5alpha-cholesta-8,14,24-trien-3beta-ol + NADPH + H+ (R05639, EC 1.3.1.70). Catalysed by Delta14-sterol reductase: 109827785, 109831723.
7) 14-Demethyllanosterol => 4alpha-Methylzymosterol-4-carboxylate. Reaction R07509.
8) 4alpha-Methylzymosterol-4-carboxylate => 3-Keto-4-methylzymosterol. Reaction R07494.
9) 3-Keto-4-methylzymosterol => 4alpha-Methylzymosterol. Reaction R07495.
10) 4alpha-Methylzymosterol => 4alpha-Carboxy-5alpha-cholesta-8,24-dien-3beta-ol. Reaction R12403.
11) 4alpha-Carboxy-5alpha-cholesta-8,24-dien-3beta-ol => Zymosterone. Reaction R12404.
12) Zymosterone => Zymosterol. Reaction R12405.
13) Zymosterol <=> 5alpha-Cholest-8-en-3beta-ol. Zymosterol + NADPH + H+ <=> 5alpha-Cholest-8-en-3beta-ol + NADP+ (R07498, EC 1.3.1.72). Catalysed by Delta24-sterol reductase: 109820542, 109837421, 109848066.
14) 5alpha-Cholest-8-en-3beta-ol => Lathosterol. Lathosterol <=> 5alpha-Cholest-8-en-3beta-ol (R03353, EC 5.3.3.5). Catalysed by cholestenol Delta-isomerase: 109823553, 109830892.
15) Lathosterol => 7-Dehydrocholesterol. Lathosterol + 2 Ferrocytochrome b5 + Oxygen + 2 H+ <=> 7-Dehydrocholesterol + 2 Ferricytochrome b5 + 2 H2O (R07215, EC 1.14.19.20). Catalysed by Delta7-sterol 5-desaturase: 109833196, 109844862.
16) 7-Dehydrocholesterol => Cholesterol. Cholesterol + NAD+ <=> 7-Dehydrocholesterol + NADH + H+ (R01451, EC 1.3.1.21). Catalysed by 7-dehydrocholesterol reductase: 109840367. Alternatively: Cholesterol + NADP+ <=> 7-Dehydrocholesterol + NADPH + H+ (R01456, EC 1.3.1.21). Catalysed by 7-dehydrocholesterol reductase: 109840367.

Further reactions
  Zymosterol => Fecosterol. S-Adenosyl-L-methionine + Zymosterol <=> S-Adenosyl-L-homocysteine + Fecosterol (R04427, EC 2.1.1.41). Catalysed by sterol 24-C-methyltransferase: 109833715.
  beta-Sitosterol => Stigmasterol. beta-Sitosterol + NADPH + H+ + Oxygen <=> Stigmasterol + NADP+ + 2 H2O (R07489, EC 1.14.19.41). Catalysed by sterol 22-desaturase: 109828814.
  Episterol => 5,7,24(28)-Ergostatrienol. Episterol + 2 Ferrocytochrome b5 + Oxygen + 2 H+ <=> 5,7,24(28)-Ergostatrienol + 2 Ferricytochrome b5 + 2 H2O (R07505). Catalysed by Delta7-sterol 5-desaturase: 109833196, 109844862.
  24-Methylenecholesterol => 24-epi-Campesterol. 24-Methylenecholesterol + NADPH + H+ <=> 24-epi-Campesterol + NADP+ (R11096, EC 1.3.1.-). Catalysed by Delta24-sterol reductase: 109820542, 109837421, 109848066.
  24-epi-Campesterol => Brassicasterol. 24-epi-Campesterol + NADPH + H+ + Oxygen <=> Brassicasterol + NADP+ + 2 H2O (R11097, EC 1.14.19.41). Catalysed by sterol 22-desaturase: 109828814.
  Lanosterol <=> 24,25-Dihydrolanosterol. Lanosterol + NADPH + H+ <=> 24,25-Dihydrolanosterol + NADP+ (R03689, EC 1.3.1.72). Catalysed by Delta24-sterol reductase: 109820542, 109837421, 109848066.
  Lanosterol => 4,4-Dimethyl-5alpha-cholesta-8,14,24-trien-3beta-ol. Lanosterol + 6 Reduced ferredoxin + 6 H+ + 3 Oxygen <=> 4,4-Dimethyl-5alpha-cholesta-8,14,24-trien-3beta-ol + Formate + 6 Oxidized ferredoxin + 4 H2O (R12323, EC 1.14.15.36). Catalysed by sterol 14alpha-demethylase: 109827282.
  14-Demethyllanosterol <=> 4,4-Dimethyl-5alpha-cholesta-8-en-3beta-ol. 14-Demethyllanosterol + NADPH + H+ <=> 4,4-Dimethyl-5alpha-cholesta-8-en-3beta-ol + NADP+ (R07499, EC 1.3.1.72). Catalysed by Delta24-sterol reductase: 109820542, 109837421, 109848066.
  Zymosterol <=> 5alpha-Cholesta-7,24-dien-3beta-ol (R04804, EC 5.3.3.5). Catalysed by cholestenol Delta-isomerase: 109823553, 109830892.
  7-Dehydrodesmosterol <=> 7-Dehydrocholesterol. 7-Dehydrodesmosterol + NADPH + H+ <=> 7-Dehydrocholesterol + NADP+ (R07507, EC 1.3.1.72). Catalysed by Delta24-sterol reductase: 109820542, 109837421, 109848066.
  Lathosterol <=> 5alpha-Cholesta-7,24-dien-3beta-ol. Lathosterol + NADP+ <=> 5alpha-Cholesta-7,24-dien-3beta-ol + NADPH + H+ (R05703, EC 1.3.1.72). Catalysed by Delta24-sterol reductase: 109820542, 109837421, 109848066.
  Cholesterol <=> Desmosterol. Cholesterol + NADP+ <=> Desmosterol + H+ + NADPH (R01457, EC 1.3.1.72). Catalysed by Delta24-sterol reductase: 109820542, 109837421, 109848066.
  Cholesterol ester => Cholesterol. Cholesterol ester + H2O <=> Cholesterol + Fatty acid (R01462, EC 3.1.1.13). Catalysed by lysosomal acid lipase/cholesteryl ester hydrolase: 109837214, 109841591; TAG lipase / steryl ester hydrolase / phospholipase A2 / LPA acyltransferase: 109831634, 109843607.

Name of this pathway: Steroid biosynthesis - Asparagus officinalis (garden asparagus)
KEGG pathway aof00100
Class: Metabolism > Lipid metabolism

Modules complete in this genome
  Phytosterol biosynthesis, squalene 2,3-epoxide => campesterol/sitosterol (M00917)
